Organism: Natrialba aegyptia DSM 13077. Proteins placed by automatic annotation (unreviewed entries).

Member: glycine hydroxymethyltransferase (EC 2.1.2.1). Genes: glyA (C480_08653, M0B7Z6), glyA (C480_01807, M0BGM3)
  (6R)-5,10-methylene-5,6,7,8-tetrahydrofolate + glycine + H2O = (6S)-5,6,7,8-tetrahydrofolate + L-serine [RHEA:15481]
Member: methylenetetrahydrofolate dehydrogenase (NADP(+)) (EC 1.5.1.5); methenyltetrahydrofolate cyclohydrolase (EC 3.5.4.9). Genes: folD (C480_03609, M0BE33)
  (6R)-5,10-methylene-5,6,7,8-tetrahydrofolate + NADP(+) = (6R)-5,10-methenyltetrahydrofolate + NADPH [RHEA:22812]
  (6R)-5,10-methenyltetrahydrofolate + H2O = (6R)-10-formyltetrahydrofolate + H(+) [RHEA:23700]

Pathway: tetrahydrofolate interconversion (one-carbon metabolism) in Natrialba aegyptia DSM 13077.
